Organism: Marchantia polymorpha
Source: MapMan bin assignment (MapMan store resource 538)

Genes assigned to this bin (3):
- mapoly0024s0114
- mapoly0040s0101
- mapoly0246s0004

MapMan bin: Lipid metabolism > fatty acid metabolism > fatty acid desaturation > first desaturation > delta-9 stearoyl-ACP desaturase (AAD)
Identifier: 5.1.7.2.1
Parent bin: Lipid metabolism > fatty acid metabolism > fatty acid desaturation > first desaturation
